# Tryptophan metabolism - Rhizobium lusitanum
KEGG pathway rls00380
Organism: Rhizobium lusitanum (Prokaryotes > Bacteria > Alphaproteobacteria > Rhizobium)
Projected from a reference pathway through KEGG orthologs, so not all of it need apply to this organism.
Class: Metabolism > Amino acid metabolism

## Reactions
* 3-Hydroxy-L-kynurenine => 3-Hydroxyanthranilate. 3-Hydroxy-L-kynurenine + H2O <=> 3-Hydroxyanthranilate + L-Alanine (R02668, EC 3.7.1.3). Catalysed by kynureninase: kynU (HB780_08950).
* 5-Hydroxy-L-tryptophan => Serotonin. 5-Hydroxy-L-tryptophan <=> Serotonin + CO2 (R02701, EC 4.1.1.28). Catalysed by aromatic-L-amino-acid/L-tryptophan decarboxylase: HB780_25900, ubiquinol.
* L-Tryptophan => Tryptamine. L-Tryptophan <=> Tryptamine + CO2 (R00685, EC 4.1.1.105, 4.1.1.28). Catalysed by aromatic-L-amino-acid/L-tryptophan decarboxylase: HB780_25900, ubiquinol.
* 3-Hydroxyanthranilate => Cinnavalininate. 2 3-Hydroxyanthranilate + 4 Oxygen <=> Cinnavalininate + 2 Superoxide + 2 Hydrogen peroxide + 2 H+ (R02670, EC 1.11.1.21, 1.11.1.6). Catalysed by catalase: HB780_10170; catalase-peroxidase: katG (HB780_06360).
* Indole-3-acetaldehyde => Indole-3-acetate. Indole-3-acetaldehyde + NAD+ + H2O <=> Indole-3-acetate + NADH + H+ (R02678, EC 1.2.1.3). Catalysed by aldehyde dehydrogenase (NAD+): HB780_07030, HB780_24360.
* (Indol-3-yl)acetamide => Indole-3-acetate. (Indol-3-yl)acetamide + H2O <=> Indole-3-acetate + Ammonia (R03096, EC 3.5.1.4). Catalysed by amidase: HB780_08185, HB780_10890, HB780_12000.
* 3-Indoleacetonitrile => Indole-3-acetate. 3-Indoleacetonitrile + 2 H2O <=> Indole-3-acetate + Ammonia (R03093, EC 3.5.5.1). Catalysed by nitrilase: HB780_11730.
* 3-Indoleacetonitrile => (Indol-3-yl)acetamide. (Indol-3-yl)acetamide <=> 3-Indoleacetonitrile + H2O (R04020, EC 4.2.1.84). Catalysed by nitrile hydratase subunit alpha: nthA (HB780_17635); nitrile hydratase subunit beta: nthB (HB780_17630).
* L-Formylkynurenine => Formylanthranilate. L-Formylkynurenine + H2O <=> Formylanthranilate + L-Alanine (R03936, EC 3.7.1.3). Catalysed by kynureninase: kynU.
* L-Kynurenine => Anthranilate. L-Kynurenine + H2O <=> Anthranilate + L-Alanine (R00987, EC 3.7.1.3). Catalysed by kynureninase: kynU.
* 3-Hydroxykynurenamine => 4,8-Dihydroxyquinoline. 3-Hydroxykynurenamine + Oxygen <=> 4,8-Dihydroxyquinoline + Ammonia + Hydrogen peroxide (R04907, EC 1.4.3.4). Catalysed by monoamine oxidase: HB780_26165.
* 2-Oxoadipate => Glutaryl-CoA. 2-Oxoadipate + CoA + NAD+ <=> Glutaryl-CoA + CO2 + NADH + H+ (R01933, EC 1.2.1.-). Catalysed by dihydrolipoyl dehydrogenase: lpdA (HB780_15385), HB780_23760; 2-oxoglutarate dehydrogenase E2 component (dihydrolipoamide succinyltransferase): odhB (HB780_23785).
* Glutaryl-CoA => Crotonoyl-CoA. Glutaryl-CoA + Electron-transferring flavoprotein <=> Crotonoyl-CoA + Reduced electron-transferring flavoprotein + CO2 (R02488, EC 1.3.8.6). Catalysed by glutaryl-CoA dehydrogenase: HB780_10980.
* Crotonoyl-CoA => (S)-3-Hydroxybutanoyl-CoA. (S)-3-Hydroxybutanoyl-CoA <=> Crotonoyl-CoA + H2O (R03026, EC 4.2.1.17). Catalysed by enoyl-CoA hydratase: HB780_27945; 3-hydroxyacyl-CoA dehydrogenase / enoyl-CoA hydratase / 3-hydroxybutyryl-CoA epimerase: HB780_28760.
* (S)-3-Hydroxybutanoyl-CoA => Acetoacetyl-CoA. (S)-3-Hydroxybutanoyl-CoA + NAD+ <=> Acetoacetyl-CoA + NADH + H+ (R01975, EC 1.1.1.35). Catalysed by 3-hydroxyacyl-CoA dehydrogenase / enoyl-CoA hydratase / 3-hydroxybutyryl-CoA epimerase: HB780_28760.
* Acetoacetyl-CoA => Acetyl-CoA. 2 Acetyl-CoA <=> CoA + Acetoacetyl-CoA (R00238, EC 2.3.1.9). Catalysed by acetyl-CoA C-acetyltransferase: HB780_24635, HB780_28755.
* 5-Hydroxykynurenine => 5-Hydroxykynurenamine. 5-Hydroxykynurenamine + CO2 <=> 5-Hydroxykynurenine (R04909, EC 4.1.1.28). Catalysed by aromatic-L-amino-acid/L-tryptophan decarboxylase: HB780_25900, ubiquinol.
* 5-Hydroxykynurenamine => 4,6-Dihydroxyquinoline. 5-Hydroxykynurenamine + H2O + Oxygen <=> 4,6-Dihydroxyquinoline + Ammonia + Hydrogen peroxide + H2O (R04908, EC 1.4.3.4). Catalysed by monoamine oxidase: HB780_26165.
* Serotonin => 5-Hydroxyindoleacetaldehyde. Serotonin + H2O + Oxygen <=> 5-Hydroxyindoleacetaldehyde + Ammonia + Hydrogen peroxide (R02908, EC 1.4.3.4). Catalysed by monoamine oxidase: HB780_26165.
* 5-Hydroxyindoleacetaldehyde => 5-Hydroxyindoleacetate. 5-Hydroxyindoleacetaldehyde + NAD+ + H2O <=> 5-Hydroxyindoleacetate + H+ + NADH (R04903, EC 1.2.1.3). Catalysed by aldehyde dehydrogenase (NAD+): HB780_07030, HB780_24360.
* Tryptamine => Indole-3-acetaldehyde. Tryptamine + H2O + Oxygen <=> Indole-3-acetaldehyde + Ammonia + Hydrogen peroxide (R02173, EC 1.4.3.4). Catalysed by monoamine oxidase: HB780_26165.

## Other genes on the map
* HB780_29050: cytochrome
